Cellular respiration > oxidative phosphorylation > cytochrome c oxidase complex > core components > component *(COX5b)
Solanum tuberosum, MapMan bin assignment (Mercator4 v7, UniTato)

Identifier: 2.4.5.1.4
Parent bin: Cellular respiration > oxidative phosphorylation > cytochrome c oxidase complex > core components

Genes assigned to this bin (2):
- Soltu.DM.12G010870
- Soltu.DM.06G023640
